methylsalicylate degradation in Undaria pinnatifida
Subsystem of 16bestgem Undaria pinnatifida, a genome-scale metabolic model of Undaria pinnatifida. It holds 4 reactions and 5 genes.

1. 4-methylsalicylate hydroxylase
   4-methylsalicylate + dioxygen + NADH + 2 H+ => 4-methylcatechol + CO2 + H2O + NAD+  (cytosol)
   Genes: (UNPIN0188CG0290) or (UNPIN0050CG0580) or (UNPIN0319CG0080)

2. 5-methylsalicylate hydroxylase
   5-methylsalicylate + dioxygen + NADH + 2 H+ => 4-methylcatechol + CO2 + H2O + NAD+  (cytosol)
   Genes: (UNPIN0050CG0580) or (UNPIN0188CG0290) or (UNPIN0319CG0080)

3. acibenzolar-S-methyl esterase
   acibenzolar-S-methyl + H2O => acibenzolar + methanol  (cytosol)
   Genes: (UNPIN0005CG0370) or (UNPIN0246CG0020)

4. RXNQT-4366
   methylsalicylate + H2O => H+ + salicylate + methanol  (cytosol)
   Genes: (UNPIN0005CG0370) or (UNPIN0246CG0020)